Organism: Salvia bowleyana
Source: MapMan bin assignment (PLAZA 5.0)

Genes assigned to this bin (2):
- SalBow1G3229
- SalBow8G0659

MapMan bin: Multi-process regulation > phosphatidylinositol and inositol phosphate system > degradation > myo-inositol-1-phosphate phosphatase
Identifier: 27.5.2.1
Parent bin: Multi-process regulation > phosphatidylinositol and inositol phosphate system > degradation
